One subsystem of EMBL GEMs Kitasatospora azatica KCTC 9699, a genome-scale metabolic model of Kitasatospora azatica KCTC 9699: 5 reactions and 11 genes.
The model file names no subsystems; reactions are grouped by the subsystem or pathway that their identifiers have in BiGG, VMH, KEGG or MetaCyc, so a group may be only a fragment of its pathway.

1. Alanine racemase, EC 5.1.1.1
   L-Alanine <-> D-Alanine  (cytosol)
   Genes: WP_035848219.1

2. L-alanine transaminase, EC 2.6.1.2
   2-Oxoglutarate + L-Alanine <-> L-Glutamate + Pyruvate  (cytosol)
   Genes: WP_035854600.1 or WP_083976177.1

3. Aspartate transaminase, EC 2.6.1.1
   2-Oxoglutarate + L-Aspartate <-> L-Glutamate + Oxaloacetate  (cytosol)
   Genes: WP_035841651.1 or WP_035845484.1 or WP_035848104.1 or WP_035850825.1 or WP_035850945.1 or WP_035854600.1

4. L-asparaginase, EC 3.5.1.38
   L-Asparagine + H2O -> L-Aspartate + Ammonium  (cytosol)
   Genes: WP_083977112.1 or WP_083977603.1

5. L-aspartate oxidase, EC 1.4.3.2
   L-Aspartate + H2O + O2 -> Hydrogen peroxide + Ammonium + Oxaloacetate  (cytosol)
   Genes: WP_035847832.1

Subsystem: Alanine and Aspartate Metabolism